A KEGG organism pathway
Organism: Mycobacterium spongiae (Prokaryotes > Bacteria > Actinomycetota > Mycobacterium)
The steps and any description are KEGG's general ones. This genome's genes are matched to them by orthology.

Genes
F6B93_10050: anthranilate synthase component I [K01657; EC 4.1.3.27]
F6B93_13525: 3-deoxy-7-phosphoheptulonate synthase class II [K01626; EC 2.5.1.54]
F6B93_04755: glutamate decarboxylase [K01580; EC 4.1.1.15]
F6B93_00505: AMP-binding protein [K01897; EC 6.2.1.3]
F6B93_13565: AMP-binding protein [K01897; EC 6.2.1.3]
F6B93_18305: AMP-binding protein [K01897; EC 6.2.1.3]
F6B93_21080: cyclic nucleotide-binding domain-containing protein [K10914]
F6B93_11885: methyltransferase domain-containing protein [K20331; EC 2.1.1.349]
F6B93_14415: methyltransferase domain-containing protein [K20331; EC 2.1.1.349]
ribD (F6B93_09135): bifunctional diaminohydroxyphosphoribosylaminopyrimidine deaminase/5-amino-6-(5-phosphoribosylamino)uracil reductase RibD [K11752; EC 3.5.4.26, 1.1.1.193]
F6B93_20555: EamA-like transporter family protein [K09936]
F6B93_21020: ABC transporter substrate-binding protein [K15580]
F6B93_21015: ABC transporter permease subunit [K15581]
F6B93_21010: ABC transporter permease subunit [K15582]
F6B93_21005: dipeptide ABC transporter ATP-binding protein [K10823]
F6B93_08780: hypothetical protein [K02035]
yidC (F6B93_22535): membrane protein insertase YidC [K03217]
secE (F6B93_04015): preprotein translocase subunit SecE [K03073]
secG (F6B93_09290): preprotein translocase subunit SecG [K03075]
secY (F6B93_04510): preprotein translocase subunit SecY [K03076]
secA (F6B93_05595): preprotein translocase subunit SecA [K03070; EC 7.4.2.8]
secA2 (F6B93_11145): accessory Sec system translocase SecA2 [K03070; EC 7.4.2.8]
ftsY (F6B93_07215): signal recognition particle-docking protein FtsY [K03110]
F6B93_07245: signal recognition particle protein [K03106; EC 3.6.5.4]
F6B93_05315: phospholipase [K01114; EC 3.1.4.3]
F6B93_12920: phospholipase [K01114; EC 3.1.4.3]
F6B93_13840: phospholipase [K01114; EC 3.1.4.3]
F6B93_14180: phospholipase [K01114; EC 3.1.4.3]
F6B93_14210: phospholipase [K01114; EC 3.1.4.3]
F6B93_14215: phospholipase [K01114; EC 3.1.4.3]
F6B93_14580: phospholipase [K01114; EC 3.1.4.3]
F6B93_14885: phospholipase [K01114; EC 3.1.4.3]
F6B93_17000: phospholipase [K01114; EC 3.1.4.3]
F6B93_20100: phospholipase [K01114; EC 3.1.4.3]

Name of this pathway: Quorum sensing - Mycobacterium spongiae
KEGG pathway mspg02024
Class: Cellular Processes > Cellular community - prokaryotes
